CTP biosynthesis via de novo pathway in Avibacterium volantium

Class: Pyrimidine metabolism. Proteins placed by automatic annotation (unreviewed entries).

Sub-pathway: UDP from UMP (UMPK route)
Step 1 of 1: UMP kinase (EC 2.7.4.22). Genes: pyrH (NCTC3438_00879, A0A3S4IC13)
  UMP + ATP = UDP + ADP [RHEA:24400]

Sub-pathway: CTP from UDP
Step 2 of 2: CTP synthase (glutamine hydrolyzing) (EC 6.3.4.2). Genes: pyrG (NCTC3438_00597, A0A447SP53)
  UTP + L-glutamine + ATP + H2O = CTP + L-glutamate + ADP + phosphate + 2 H(+) [RHEA:26426]
  L-glutamine + H2O = L-glutamate + NH4(+) [RHEA:15889]
  UTP + NH4(+) + ATP = CTP + ADP + phosphate + 2 H(+) [RHEA:16597]
